One subsystem of EMBL GEMs Gracilibacillus lacisalsi DSM 19029, a genome-scale metabolic model of Gracilibacillus lacisalsi DSM 19029: 10 reactions and 15 genes.
The model file names no subsystems; reactions are grouped by the subsystem or pathway that their identifiers have in BiGG, VMH, KEGG or MetaCyc, so a group may be only a fragment of its pathway.

1. 2-dehydro-3-deoxy-phosphogluconate aldolase, EC 4.1.2.55
   2-Dehydro-3-deoxy-D-gluconate 6-phosphate → Glyceraldehyde 3-phosphate + Pyruvate  (cytosol)
   Genes: WP_018931688.1

2. Transaldolase, EC 2.2.1.2
   Glyceraldehyde 3-phosphate + Sedoheptulose 7-phosphate ⇌ D-Erythrose 4-phosphate + D-Fructose 6-phosphate  (cytosol)

3. Transketolase, EC 2.2.1.1
   D-Erythrose 4-phosphate + D-Xylulose 5-phosphate ⇌ D-Fructose 6-phosphate + Glyceraldehyde 3-phosphate  (cytosol)
   Genes: WP_018934022.1 or (WP_018930416.1 and WP_018930417.1)

4. Transketolase, EC 2.2.1.1
   Alpha-D-Ribose 5-phosphate + D-Xylulose 5-phosphate ⇌ Glyceraldehyde 3-phosphate + Sedoheptulose 7-phosphate  (cytosol)
   Genes: WP_018934022.1 or (WP_018930416.1 and WP_018930417.1)

5. Glucose 6-phosphate dehydrogenase, EC 1.1.1.49
   D-Glucose 6-phosphate + NADP+ ⇌ 6-phospho-D-glucono-1,5-lactone + H+ + NADPH  (cytosol)
   Genes: WP_018932523.1

6. 6-phosphogluconolactonase, EC 3.1.1.31
   6-phospho-D-glucono-1,5-lactone + H2O → 6-Phospho-D-gluconate + H+  (cytosol)
   Genes: WP_018933918.1 or WP_026287391.1

7. Phosphogluconate dehydrogenase, EC 1.1.1.44
   6-Phospho-D-gluconate + NADP+ → CO2 + NADPH + D-Ribulose 5-phosphate  (cytosol)
   Genes: WP_018932519.1 or WP_026287397.1

8. Ribulose 5-phosphate 3-epimerase, EC 5.1.3.1
   D-Ribulose 5-phosphate ⇌ D-Xylulose 5-phosphate  (cytosol)
   Genes: WP_018932716.1

9. Ribose-5-phosphate isomerase, EC 5.3.1.6
   Alpha-D-Ribose 5-phosphate ⇌ D-Ribulose 5-phosphate  (cytosol)
   Genes: WP_018930554.1 or WP_018930789.1 or WP_018933324.1 or WP_083939016.1

10. Glucose 6 phosphate isomerase, EC 5.3.1.9
   D-Glucose 6-phosphate ⇌ Beta D glucose 6 phosphate  (cytosol)
   Genes: WP_018930804.1

Genes: WP_018931688.1, WP_018932523.1, WP_018930804.1, WP_018932519.1, WP_026287397.1, WP_018933918.1, WP_026287391.1, WP_018932716.1, WP_018930554.1, WP_018930789.1, WP_018933324.1, WP_083939016.1, WP_018934022.1, WP_018930416.1, WP_018930417.1

Subsystem: Pentose phosphate pathway